# Carbohydrate metabolism > nucleotide sugar biosynthesis > UDP-D-glucuronic acid biosynthesis

Organism: Sequoiadendron giganteum
Source: MapMan bin assignment (PLAZA 5.0)

Carbohydrate metabolism > nucleotide sugar biosynthesis > UDP-D-glucuronic acid biosynthesis > UDP-D-glucose 6-dehydrogenase (3):
SEGI_14741, SEGI_21770, SEGI_29637

Carbohydrate metabolism > nucleotide sugar biosynthesis > UDP-D-glucuronic acid biosynthesis > myo-inositol oxidation pathway (MIOP) (7):
SEGI_00641, SEGI_01418, SEGI_10858, SEGI_14961, SEGI_17681, SEGI_28718, SEGI_41147

Identifier: 3.13.3
Parent bin: Carbohydrate metabolism > nucleotide sugar biosynthesis
Child terms with annotated genes: Carbohydrate metabolism > nucleotide sugar biosynthesis > UDP-D-glucuronic acid biosynthesis > UDP-D-glucose 6-dehydrogenase (3); Carbohydrate metabolism > nucleotide sugar biosynthesis > UDP-D-glucuronic acid biosynthesis > myo-inositol oxidation pathway (MIOP) (7)
